Biosynthesis of vancomycin group antibiotics in Anolis carolinensis
Subsystem of Path2Models BMID000000141339, a genome-scale metabolic model of Anolis carolinensis. It holds 1 reaction and 1 gene.
The model assigns no subsystems; reactions are grouped by the KEGG pathway of their KEGG reaction, so a group may be only a fragment of its pathway. Arrows are two-way because the pipeline did not curate directions.

reaction | equation | compartment | EC | gene rule | PMID
dTDPglucose 4,6-hydro-lyase | H2O + dTDP-4-dehydro-6-deoxy-alpha-D-glucose <=> dTDP-alpha-D-glucose | intracellular | 4.2.1.46 | tgds | -